# Degradation of flavonoids - Citrobacter braakii
KEGG pathway cbra00946
Organism: Citrobacter braakii (Prokaryotes > Bacteria > Enterobacteria > Citrobacter)
Derived from the reference map by orthology, which does not show that the pathway is active here.
Class: Metabolism > Biosynthesis of other secondary metabolites

Reactions
- Daidzin => Daidzein. Daidzin + H2O <=> Daidzein + beta-D-Glucose (R13051, EC 3.2.1.21). Catalysed by beta-glucosidase: A6J81_00395.
- Genistin => Genistein. Genistin + H2O <=> Genistein + beta-D-Glucose (R13052, EC 3.2.1.21). Catalysed by beta-glucosidase: A6J81_00395.
- Isoquercitrin => Quercetin. Isoquercitrin + H2O <=> Quercetin + beta-D-Glucose (R13065, EC 3.2.1.21). Catalysed by beta-glucosidase: A6J81_00395.
- Naringenin 7-O-beta-D-glucoside => Naringenin. Naringenin 7-O-beta-D-glucoside + H2O <=> Naringenin + beta-D-Glucose (R13081, EC 3.2.1.21). Catalysed by beta-glucosidase: A6J81_00395.
